A KEGG organism pathway
Organism: Rhodoferax mekongensis (Prokaryotes > Bacteria > Betaproteobacteria > Rhodoferax)
Genes are placed on KEGG's reference pathway by orthology. The organism may not use every step.

[Reaction sequence 1]
Step 1: Uracil <=> 5,6-Dihydrouracil. 5,6-Dihydrouracil + NAD+ <=> Uracil + NADH + H+ (R00977, EC 1.3.1.1). Catalysed by dihydropyrimidine dehydrogenase (NAD+) subunit PreT: RAN89_02280; dihydropyrimidine dehydrogenase (NAD+) subunit PreA: preA (RAN89_02285).
Step 2: 5,6-Dihydrouracil <=> 3-Ureidopropionate. 5,6-Dihydrouracil + H2O <=> 3-Ureidopropionate (R02269, EC 3.5.2.2). Catalysed by dihydropyrimidinase: hydA (RAN89_02290).
Step 3: 3-Ureidopropionate => beta-Alanine. 3-Ureidopropionate + H2O <=> beta-Alanine + CO2 + Ammonia (R00905, EC 3.5.1.6). Catalysed by beta-ureidopropionase / N-carbamoyl-L-amino-acid hydrolase: RAN89_02295, uraD (RAN89_17100).
Step 4: New starting compound: Thymine <=> (R)-5,6-Dihydrothymine. (R)-5,6-Dihydrothymine + NAD+ <=> Thymine + NADH + H+ (R11026, EC 1.3.1.1). Catalysed by dihydropyrimidine dehydrogenase (NAD+) subunit PreT: RAN89_02280; dihydropyrimidine dehydrogenase (NAD+) subunit PreA: preA.
Step 5: (R)-5,6-Dihydrothymine <=> (R)-3-Ureidoisobutyrate. (R)-5,6-Dihydrothymine + H2O <=> (R)-3-Ureidoisobutyrate (R03055, EC 3.5.2.2). Catalysed by dihydropyrimidinase: hydA.
Step 6: (R)-3-Ureidoisobutyrate => (R)-3-Amino-2-methylpropanoate. (R)-3-Ureidoisobutyrate + H2O <=> (R)-3-Amino-2-methylpropanoate + CO2 + Ammonia (R04666, EC 3.5.1.6). Catalysed by beta-ureidopropionase / N-carbamoyl-L-amino-acid hydrolase: RAN89_02295, uraD.

[Reaction sequence 2]
Step 1: UDP => dUDP. dUDP + Thioredoxin disulfide + H2O <=> Thioredoxin + UDP (R02018, EC 1.17.4.1). Catalysed by ribonucleoside-diphosphate reductase alpha chain: RAN89_05730; ribonucleoside-diphosphate reductase beta chain: RAN89_05725.
Step 2: dUDP <=> dUTP. ATP + dUDP <=> ADP + dUTP (R02331, EC 2.7.4.6). Catalysed by nucleoside-diphosphate kinase: ndk (RAN89_11245).
Step 3: dUTP => dUMP. dUTP + H2O <=> dUMP + Diphosphate (R02100, EC 3.6.1.23). Catalysed by dUTP diphosphatase: dut (RAN89_15365).
Step 4: dUMP => dTMP. dUMP + 5,10-Methylenetetrahydrofolate <=> Dihydrofolate + dTMP (R02101, EC 2.1.1.45). Catalysed by thymidylate synthase: RAN89_09610.
Step 5: dTMP => dTDP. ATP + dTMP <=> ADP + dTDP (R02094, EC 2.7.4.9). Catalysed by dTMP kinase: tmk (RAN89_12040).
Step 6: dTDP <=> dTTP. ATP + dTDP <=> ADP + dTTP (R02093, EC 2.7.4.6). Catalysed by nucleoside-diphosphate kinase: ndk.

[Reaction sequence 3]
Step 1: UMP <=> UDP. ATP + UMP <=> ADP + UDP (R00158, EC 2.7.4.22). Catalysed by uridylate kinase: pyrH (RAN89_09840).
Step 2: UDP <=> UTP. ATP + UDP <=> ADP + UTP (R00156, EC 2.7.4.6). Catalysed by nucleoside-diphosphate kinase: ndk.
Step 3: UTP => CTP. ATP + UTP + Ammonia <=> ADP + Orthophosphate + CTP (R00571, EC 6.3.4.2). Catalysed by CTP synthase: RAN89_15375. Alternatively: ATP + UTP + L-Glutamine + H2O <=> ADP + Orthophosphate + CTP + L-Glutamate (R00573, EC 6.3.4.2). Catalysed by CTP synthase: RAN89_15375.
Step 4: CTP <=> CDP. ATP + CDP <=> ADP + CTP (R00570, EC 2.7.4.6). Catalysed by nucleoside-diphosphate kinase: ndk.

[Reaction sequence 4]
Step 1: ADP => dADP. dADP + Thioredoxin disulfide + H2O <=> Thioredoxin + ADP (R02017, EC 1.17.4.1). Catalysed by ribonucleoside-diphosphate reductase alpha chain: RAN89_05730; ribonucleoside-diphosphate reductase beta chain: RAN89_05725.
Step 2: dADP => dATP. ATP + dADP <=> ADP + dATP (R01137, EC 2.7.4.6). Catalysed by nucleoside-diphosphate kinase: ndk.
Step 3: New starting compound: GDP => dGDP. dGDP + Thioredoxin disulfide + H2O <=> GDP + Thioredoxin (R02019, EC 1.17.4.1). Catalysed by ribonucleoside-diphosphate reductase alpha chain: RAN89_05730; ribonucleoside-diphosphate reductase beta chain: RAN89_05725.
Step 4: dGDP => dGTP. ATP + dGDP <=> ADP + dGTP (R01857, EC 2.7.4.6). Catalysed by nucleoside-diphosphate kinase: ndk.
Step 5: New starting compound: CDP => dCDP. dCDP + Thioredoxin disulfide + H2O <=> Thioredoxin + CDP (R02024, EC 1.17.4.1). Catalysed by ribonucleoside-diphosphate reductase alpha chain: RAN89_05730; ribonucleoside-diphosphate reductase beta chain: RAN89_05725.
Step 6: dCDP <=> dCTP. ATP + dCDP <=> ADP + dCTP (R02326, EC 2.7.4.6). Catalysed by nucleoside-diphosphate kinase: ndk.
Step 7: New starting compound: UDP => dUDP. Reaction R02018 (RAN89_05730, RAN89_05725), as in step 1 of reaction sequence 2.
Step 8: dUDP <=> dUTP. Reaction R02331 (ndk), as in step 2 of reaction sequence 2.

[Reaction sequence 5]
Step 1: L-Glutamine => Carbamoyl phosphate. 2 ATP + L-Glutamine + HCO3- + H2O <=> 2 ADP + Orthophosphate + L-Glutamate + Carbamoyl phosphate (R00575, EC 6.3.5.5). Catalysed by carbamoyl-phosphate synthase large subunit: carB (RAN89_09920); carbamoyl-phosphate synthase small subunit: carA (RAN89_09910).
Step 2: Carbamoyl phosphate => N-Carbamoyl-L-aspartate. Carbamoyl phosphate + L-Aspartate <=> Orthophosphate + N-Carbamoyl-L-aspartate (R01397, EC 2.1.3.2). Catalysed by aspartate carbamoyltransferase catalytic subunit: RAN89_05935.
Step 3: N-Carbamoyl-L-aspartate <=> (S)-Dihydroorotate. (S)-Dihydroorotate + H2O <=> N-Carbamoyl-L-aspartate (R01993, EC 3.5.2.3). Catalysed by dihydroorotase: pyrC (RAN89_05390), RAN89_05940.
Step 4: (S)-Dihydroorotate <=> Orotate. (S)-Dihydroorotate + Quinone <=> Orotate + Hydroquinone (R01868, EC 1.3.5.2). Catalysed by dihydroorotate dehydrogenase: RAN89_10805.
Step 5: Orotate + 5-Phospho-alpha-D-ribose 1-diphosphate <=> Orotidine 5'-phosphate. Orotidine 5'-phosphate + Diphosphate <=> Orotate + 5-Phospho-alpha-D-ribose 1-diphosphate (R01870, EC 2.4.2.10). Catalysed by orotate phosphoribosyltransferase: pyrE (RAN89_01755).
Step 6: Orotidine 5'-phosphate => UMP. Orotidine 5'-phosphate <=> UMP + CO2 (R00965, EC 4.1.1.23). Catalysed by orotidine-5'-phosphate decarboxylase: pyrF (RAN89_04155).

[Further reactions]
Uracil => UMP. UMP + Diphosphate <=> Uracil + 5-Phospho-alpha-D-ribose 1-diphosphate (R00966, EC 2.4.2.9). Catalysed by uracil phosphoribosyltransferase: upp (RAN89_12535); pyrimidine operon attenuation protein / uracil phosphoribosyltransferase: pyrR (RAN89_05930).
UMP => Uridine. UMP + H2O <=> Uridine + Orthophosphate (R00963, EC 3.1.3.5). Catalysed by 5'-nucleotidase: RAN89_17915; 5'/3'-nucleotidase: surE (RAN89_13450); 5'-nucleotidase / UDP-sugar diphosphatase: ushA (RAN89_08215).
Uridine => UMP. ATP + Uridine <=> ADP + UMP (R00964, EC 2.7.1.48). Catalysed by uridine kinase: udk (RAN89_16000).
Uracil <=> Pseudouridine 5'-phosphate. Uracil + D-Ribose 5-phosphate <=> Pseudouridine 5'-phosphate + H2O (R01055, EC 4.2.1.70). Catalysed by pseudouridylate synthase: RAN89_11760.
Uridine => UMP. UTP + Uridine <=> UDP + UMP (R00967). Catalysed by uridine kinase: udk.
Uridine => UMP. GTP + Uridine <=> GDP + UMP (R00968, EC 2.7.1.48). Catalysed by uridine kinase: udk.
Uridine => UMP. ITP + Uridine <=> IDP + UMP (R00970). Catalysed by uridine kinase: udk.
Uridine <=> Uracil. Uridine + Orthophosphate <=> Uracil + alpha-D-Ribose 1-phosphate (R01876, EC 2.4.2.2). Catalysed by purine/pyrimidine-nucleoside phosphorylase: RAN89_16685.
Uridine => UMP. dGTP + Uridine <=> dGDP + UMP (R01880). Catalysed by uridine kinase: udk.
Uridine => UMP. dTTP + Uridine <=> dTDP + UMP (R02097). Catalysed by uridine kinase: udk.
Uridine => UMP. dCTP + Uridine <=> dCDP + UMP (R02327). Catalysed by uridine kinase: udk.
Uridine => UMP. dUTP + Uridine <=> dUDP + UMP (R02332). Catalysed by uridine kinase: udk.
dUMP => dUDP. ATP + dUMP <=> ADP + dUDP (R02098, EC 2.7.4.9). Catalysed by dTMP kinase: tmk.
dUMP => Deoxyuridine. dUMP + H2O <=> Deoxyuridine + Orthophosphate (R02102, EC 3.1.3.5). Catalysed by 5'-nucleotidase: RAN89_17915; 5'/3'-nucleotidase: surE; 5'-nucleotidase / UDP-sugar diphosphatase: ushA.
Deoxyuridine => dUMP. ATP + Deoxyuridine <=> ADP + dUMP (R02099, EC 2.7.1.21). Catalysed by thymidine kinase: RAN89_12965.
dTMP => Thymidine. dTMP + H2O <=> Thymidine + Orthophosphate (R01569, EC 3.1.3.5). Catalysed by 5'-nucleotidase: RAN89_17915; 5'/3'-nucleotidase: surE; 5'-nucleotidase / UDP-sugar diphosphatase: ushA.
Thymidine => dTMP. ATP + Thymidine <=> ADP + dTMP (R01567, EC 2.7.1.21). Catalysed by thymidine kinase: RAN89_12965.
Thymidine <=> Thymine + 2-Deoxy-D-ribose 1-phosphate. Thymidine + Orthophosphate <=> Thymine + 2-Deoxy-D-ribose 1-phosphate (R01570, EC 2.4.2.2). Catalysed by purine/pyrimidine-nucleoside phosphorylase: RAN89_16685.
dTTP => dTMP. dTTP + H2O <=> dTMP + Diphosphate (R11323, EC 3.6.1.-). Catalysed by nucleoside triphosphate pyrophosphatase: RAN89_12490.
UTP => UMP. UTP + H2O <=> UMP + Diphosphate (R00662, EC 3.6.1.-). Catalysed by nucleoside triphosphate pyrophosphatase: RAN89_12490; UTP pyrophosphatase: RAN89_08980.
CTP => CMP. CTP + H2O <=> CMP + Diphosphate (R00515, EC 3.6.1.-). Catalysed by nucleoside triphosphate pyrophosphatase: RAN89_12490.
Cytosine => Uracil. Cytosine + H2O <=> Uracil + Ammonia (R00974, EC 3.5.4.1). Catalysed by cytosine/creatinine deaminase: RAN89_12540.
Cytosine <=> Cytidine. Cytidine + Orthophosphate <=> Cytosine + alpha-D-Ribose 1-phosphate (R02296, EC 2.4.2.2). Catalysed by purine/pyrimidine-nucleoside phosphorylase: RAN89_16685.
Cytidine => CMP. ATP + Cytidine <=> ADP + CMP (R00513, EC 2.7.1.48). Catalysed by uridine kinase: udk.
CMP => Cytidine. CMP + H2O <=> Cytidine + Orthophosphate (R00511, EC 3.1.3.5). Catalysed by 5'-nucleotidase: RAN89_17915; 5'/3'-nucleotidase: surE; 5'-nucleotidase / UDP-sugar diphosphatase: ushA.
Cytidine => CMP. UTP + Cytidine <=> UDP + CMP (R00516). Catalysed by uridine kinase: udk.
dCMP => dUMP. dCMP + H2O <=> dUMP + Ammonia (R01663, EC 3.5.4.12). Catalysed by dCMP deaminase: RAN89_16920.
dCMP => Deoxycytidine. dCMP + H2O <=> Deoxycytidine + Orthophosphate (R01664, EC 3.1.3.5). Catalysed by 5'-nucleotidase: RAN89_17915; 5'/3'-nucleotidase: surE; 5'-nucleotidase / UDP-sugar diphosphatase: ushA.
2'-Deoxy-5-hydroxymethylcytidine-5'-diphosphate => 2'-Deoxy-5-hydroxymethylcytidine-5'-triphosphate. 2'-Deoxy-5-hydroxymethylcytidine-5'-diphosphate + ATP <=> 2'-Deoxy-5-hydroxymethylcytidine-5'-triphosphate + ADP (R00139, EC 2.7.4.6). Catalysed by nucleoside-diphosphate kinase: ndk.
Cytidine => CMP. GTP + Cytidine <=> GDP + CMP (R00517, EC 2.7.1.48). Catalysed by uridine kinase: udk.
Cytidine => CMP. dATP + Cytidine <=> dADP + CMP (R01548). Catalysed by uridine kinase: udk.
Cytidine => CMP. dGTP + Cytidine <=> dGDP + CMP (R02091). Catalysed by uridine kinase: udk.
Cytidine => CMP. dCTP + Cytidine <=> dCDP + CMP (R02371). Catalysed by uridine kinase: udk.
Cytidine => CMP. dUTP + Cytidine <=> dUDP + CMP (R02372). Catalysed by uridine kinase: udk.
5-Methylcytosine => Thymine. 5-Methylcytosine + H2O <=> Thymine + Ammonia (R01411, EC 3.5.4.1). Catalysed by cytosine/creatinine deaminase: RAN89_12540.
Pseudouridine => Pseudouridine 5'-phosphate. ATP + Pseudouridine <=> ADP + Pseudouridine 5'-phosphate (R03315, EC 2.7.1.83). Catalysed by pseudouridine kinase: RAN89_11755.
3'-UMP => Uridine. 3'-UMP + H2O <=> Uridine + Orthophosphate (R01877, EC 3.1.3.6). Catalysed by 5'/3'-nucleotidase: surE.
3'-CMP => Cytidine. 3'-CMP + H2O <=> Cytidine + Orthophosphate (R02370, EC 3.1.3.6). Catalysed by 5'/3'-nucleotidase: surE.

This pathway is Pyrimidine metabolism - Rhodoferax mekongensis.
KEGG pathway rmk00240
Class: Metabolism > Nucleotide metabolism

[Modules complete in this genome]
Pyrimidine degradation, uracil => beta-alanine, thymine => 3-aminoisobutanoate (M00046)
Pyrimidine ribonucleotide biosynthesis, UMP => UDP/UTP,CDP/CTP (M00052)
Deoxyribonucleotide biosynthesis, ADP/GDP/CDP/UDP => dATP/dGTP/dCTP/dUTP (M00053)
Pyrimidine deoxyribonucleotide biosynthesis, UDP => dTTP (M00938)
